# Coenzyme metabolism > biotin biosynthesis > biotin:protein ligase

Organism: Spirodela polyrhiza
Source: MapMan bin assignment (MapMan store resource 545)

Genes assigned to this bin (1):
- spipo15g0025600

Identifier: 7.6.4
Parent bin: Coenzyme metabolism > biotin biosynthesis
